Photosynthesis > photophosphorylation > chlororespiration > NADH dehydrogenase-like (NDH) complex > membrane subcomplex M > component NdhB
Helianthus annuus, MapMan bin assignment (PLAZA 5.0)

Identifier: 1.1.8.1.1.2
Parent bin: Photosynthesis > photophosphorylation > chlororespiration > NADH dehydrogenase-like (NDH) complex > membrane subcomplex M

Genes assigned to this bin (21):
HanXRQChr11g0321181, HanXRQChr10g0284481, HanXRQChr00c0386g0574421, HanXRQChr17g0567651, HanXRQChr00c0634g0576581, HanXRQChr00c0349g0574001, HanXRQChr17g0569661, HanXRQChr05g0152351, HanXRQChr02g0059631, HanXRQChr01g0020151, HanXRQChr05g0152491, HanXRQChr11g0327111, HanXRQChr11g0333791, HanXRQChr07g0194901, HanXRQChr12g0369921, HanXRQCPg0580271, HanXRQChr00c0434g0574661, HanXRQChr13g0418941, HanXRQChr00c0554g0575661, HanXRQChr00c0264g0572891, HanXRQCPg0580451
